One subsystem of Path2Models BMID000000141541, a genome-scale metabolic model of Drosophila willistoni: 23 reactions and 57 genes.
The model assigns no subsystems; reactions are grouped by the KEGG pathway of their KEGG reaction, so a group may be only a fragment of its pathway. Arrows are two-way because the pipeline did not curate directions.

- ADP + phosphate + succinyl-CoA(5-) <-> CoA + succinate(2-) + ATP in the intracellular. Succinate:CoA ligase (ADP-forming) (EC 6.2.1.4, 6.2.1.5), encoded by ScsbetaA [Dwil_GK11971] or Scsalpha2 [Dwil_GK16245] or ScsbetaG [Dwil_GK17298] or Scsalpha1 [Dwil_GK20526]. KEGG R00405.
- H(+) + succinate(2-) + FAD <-> H(+) + FADH2 + fumarate(2-) in the intracellular. Succinate:(acceptor) oxidoreductase (EC 1.3.5.1, 1.3.99.1), encoded by SdhC [Dwil_GK13274] or SdhCL [Dwil_GK13994] or SdhB [Dwil_GK22142] or SdhA [Dwil_GK22213] or SdhD [Dwil_GK22767] or SdhBL [Dwil_GK25101]. KEGG R00408.
- H2O + fumarate(2-) <-> (S)-malate in the intracellular. (S)-malate hydro-lyase (fumarate-forming) (EC 4.2.1.2), encoded by LOC6653017 [Dwil_GK15449] or LOC6653016 [Dwil_GK15460]. KEGG R01082.
- H(+) + NADH(2-) + oxaloacetate <-> NAD(+) + (S)-malate in the intracellular. (S)-malate:NAD+ oxidoreductase (EC 1.1.1.299, 1.1.1.37, 1.1.1.38), encoded by LOC6643426 [Dwil_GK22135] or LOC6643427 [Dwil_GK22161] or Mdh2 [Dwil_GK22386] or Mdh1 [Dwil_GK23502]. KEGG R00342.
- H(+) + NADH(2-) + (6R)-5,10-methylenetetrahydrofolate <-> 5-methyltetrahydrofolate(2-) + NAD(+) in the intracellular. 5-methyltetrahydrofolate:NAD+ oxidoreductase (EC 1.5.1.20), encoded by LOC6638944 [Dwil_GK17165]. KEGG R07168.
- H2O + cis-aconitate(3-) <-> isocitrate(3-) in the intracellular. isocitrate hydro-lyase (cis-aconitate-forming) (EC 4.2.1.3), encoded by Irp-1A [Dwil_GK11469] or LOC6646843 [Dwil_GK11552] or mAcon2 [Dwil_GK13996] or mAcon1 [Dwil_GK21115] or Dwil_GK22582. KEGG R01900.
- CO(2) + 2-oxoglutarate + NADPH <-> NADP(+) + isocitrate(3-) in the intracellular. Isocitrate:NADP+ oxidoreductase (decarboxylating) (EC 1.1.1.42), encoded by Idh [Dwil_GK18037] or Idh3g [Dwil_GK12856] or Idh3b [Dwil_GK13007] or LOC6639889 [Dwil_GK19462] or Idh3a [Dwil_GK25509]. KEGG R00267.
- H(+) + malonyl-CoA(5-) + NADPH <-> CoA + 3-oxopropanoate + NADP(+) in the intracellular. 3-oxopropanoate:NADP+ oxidoreductase (CoA-malonylating) (EC 1.2.1.-, 1.2.1.18, 1.2.1.75), encoded by LOC6649008 [Dwil_GK25041]. KEGG R00740.
- (6R)-5,10-methylenetetrahydrofolate + NADP(+) <-> (6R)-5,10-methenyltetrahydrofolate + NADPH in the intracellular. 5,10-methylenetetrahydrofolate:NADP+ oxidoreductase (EC 1.5.1.5), encoded by pug [Dwil_GK11804] or Nmdmc [Dwil_GK14062]. KEGG R01220.
- H2O + (6R)-5,10-methenyltetrahydrofolate <-> H(+) + 10-formyltetrahydrofolate(2-) in the intracellular. 5,10-Methenyltetrahydrofolate 5-hydrolase (decyclizing) (EC 3.5.4.9, 6.3.4.3), encoded by pug [Dwil_GK11804] or Nmdmc [Dwil_GK14062]. KEGG R01655.
- ATP + formate + (6S)-5,6,7,8-tetrahydrofolate <-> 10-formyltetrahydrofolate(2-) + ADP + phosphate in the intracellular. Formate:tetrahydrofolate ligase (ADP-forming) (EC 3.5.4.9, 6.3.4.3), encoded by pug [Dwil_GK11804] or LOC6650656 [Dwil_GK12972] or Gart [Dwil_GK14862]. KEGG R00943.
- H2O + cis-aconitate(3-) <-> citrate in the intracellular. citrate hydro-lyase (cis-aconitate-forming) (EC 4.2.1.3, 4.2.1.4), encoded by Irp-1A [Dwil_GK11469] or LOC6646843 [Dwil_GK11552] or mAcon2 [Dwil_GK13996] or mAcon1 [Dwil_GK21115] or Dwil_GK22582. KEGG R01325.
- CoA + citrate + ATP <-> acetyl-CoA(4-) + oxaloacetate + ADP + phosphate in the intracellular. acetyl-CoA:oxaloacetate C-acetyltransferase [(pro-S)-carboxymethyl-forming, ADP-phosphorylating] (EC 2.3.3.8, 4.1.3.6), encoded by ATPCL [Dwil_GK10643] or LOC6647237 [Dwil_GK11572] or kdn [Dwil_GK16526]. KEGG R00352.
- diphosphate(3-) + AMP + acetyl-CoA(4-) <-> CoA + acetate + ATP in the intracellular. Acetate:CoA ligase (AMP-forming) (EC 6.2.1.1), encoded by AcCoAS [Dwil_GK20397]. KEGG R00235.
- CoA + acetoacetyl-CoA(4-) <-> 2 acetyl-CoA(4-) in the intracellular. Acetyl-CoA:acetyl-CoA C-acetyltransferase (EC 2.3.1.16, 2.3.1.9), encoded by Acat1 [Dwil_GK10115] or Acat2 [Dwil_GK20386]. KEGG R00238.
- H(+) + malonyl-CoA(5-) + ADP + phosphate <-> acetyl-CoA(4-) + ATP + bicarbonate in the intracellular. Acetyl-CoA:carbon-dioxide ligase (ADP-forming) (EC 6.4.1.2), encoded by ACC [Dwil_GK21564]. KEGG R00742.
- pyruvate + ATP + bicarbonate <-> H(+) + oxaloacetate + ADP + phosphate in the intracellular. Pyruvate:carbon-dioxide ligase (ADP-forming) (EC 6.4.1.1), encoded by PCB [Dwil_GK20962]. KEGG R00344.
- H(+) + oxaloacetate + phosphate <-> CO(2) + H2O + phosphoenolpyruvate in the intracellular. phosphate:oxaloacetate carboxy-lyase (adding phosphate;phosphoenolpyruvate-forming) (EC 4.1.1.31), encoded by LOC6646195 [Dwil_GK17956] or LOC6646196 [Dwil_GK17957]. KEGG R00345.
- H(+) + CO(2) + reduced ferredoxin + acetyl-CoA(4-) <-> CoA + oxidized ferredoxin + pyruvate in the intracellular. pyruvate:ferredoxin 2-oxidoreductase (CoA-acetylating) (EC 1.2.7.-, 1.2.7.1), encoded by Pdhb [Dwil_GK11887] or LOC6645678 [Dwil_GK12667] or muc [Dwil_GK24306] or LOC6648400 [Dwil_GK25306] or LOC6648399 [Dwil_GK25307]. KEGG R01196.
- 2 H(+) + CO(2) + 2 reduced ferredoxin + succinyl-CoA(5-) <-> CoA + 2 oxidized ferredoxin + 2-oxoglutarate in the intracellular. 2-oxoglutarate:ferredoxin oxidoreductase (decarboxylating) (EC 1.2.7.3), encoded by LOC6648227 [Dwil_GK11289] or LOC6645678 [Dwil_GK12667] or Nc73EF [Dwil_GK17139] or LOC6642921 [Dwil_GK20459]. KEGG R01197.
- H2O + pyruvate + ATP <-> 2 H(+) + AMP + phosphoenolpyruvate + phosphate in the intracellular. ATP:pyruvate,water phosphotransferase (EC 2.7.9.2), encoded by Dwil_GK14262 or LOC6639318 [Dwil_GK17056] or Dwil_GK18050 or LOC6650860 [Dwil_GK18960] or LOC6652023 [Dwil_GK21752]. KEGG R00199.
- H2O + crotonoyl-CoA(4-) <-> (S)-3-hydroxybutanoyl-CoA(4-) in the intracellular. (S)-3-Hydroxybutanoyl-CoA hydro-lyase (EC 4.2.1.-, 4.2.1.116, 4.2.1.17, 4.2.1.55), encoded by Echs1 [Dwil_GK17937] or Mtpalpha [Dwil_GK23812]. KEGG R03026.
- H2O + acryloyl-CoA(4-) <-> 3-hydroxypropanoyl-CoA(4-) in the intracellular. 3-Hydroxypropionyl-CoA hydro-lyase (EC 4.2.1.116, 4.2.1.17), encoded by Echs1 [Dwil_GK17937] or Mtpalpha [Dwil_GK23812]. KEGG R03045.

Genes: AcCoAS, ScsbetaA, Scsalpha2, ScsbetaG, Scsalpha1, ATPCL, LOC6647237, kdn, LOC6653017, LOC6653016, Irp-1A, LOC6646843, mAcon2, mAcon1, Dwil_GK22582, LOC6643426, LOC6643427, Mdh2, Mdh1, PCB, Echs1, Mtpalpha, Acat1, Acat2, Idh, Idh3g, Idh3b, LOC6639889, Idh3a, ACC, LOC6649008, LOC6638944, pug, Nmdmc, LOC6650656, Gart, Pdhb, LOC6645678, muc, LOC6648400, LOC6648399, LOC6646195, LOC6646196, Dwil_GK14262, LOC6639318, Dwil_GK18050, LOC6650860, LOC6652023, LOC6648227, Nc73EF, LOC6642921, SdhC, SdhCL, SdhB, SdhA, SdhD, SdhBL

Subsystem: Carbon fixation pathways in prokaryotes